D-ribose degradation in Streptomyces griseoruber

Class: Carbohydrate metabolism. Proteins placed by automatic annotation (unreviewed entries).

Sub-pathway: D-ribose 5-phosphate from beta-D-ribopyranose
Step 1 of 2: D-ribose pyranase (EC 5.4.99.62). Genes: rbsD (AQJ64_20035, A0A101SY99)
  beta-D-ribopyranose = beta-D-ribofuranose [RHEA:25432]
Step 2 of 2: ribokinase (EC 2.7.1.15). Genes: rbsK (AQJ64_20040, A0A101SYU5), rbsK (AQJ64_05915, A0A117RET8)
  D-ribose + ATP = D-ribose 5-phosphate + ADP + H(+) [RHEA:13697]
